Organism: Chenopodium quinoa
Source: MapMan bin assignment (PLAZA 5.0)

Genes assigned to this bin (8):
- AUR62014952
- AUR62028815
- AUR62029186
- AUR62033370
- AUR62035919
- AUR62035920
- LOC110712158 (UDP-galactose/UDP-glucose transporter 3)
- LOC110714261 (UDP-galactose/UDP-glucose transporter 4-like)

MapMan bin: Solute transport > carrier-mediated transport > DMT superfamily > NST-TPT group > nucleotide sugar transporter (UTR1/5)
Identifier: 24.2.1.1.5
Parent bin: Solute transport > carrier-mediated transport > DMT superfamily > NST-TPT group
